A KEGG organism pathway
Organism: Dietzia kunjamensis (Prokaryotes > Bacteria > Actinomycetota > Dietzia)
Projected from a reference pathway through KEGG orthologs, so not all of it need apply to this organism.

Genes:
  NHB83_11465: dihydrofolate reductase [K00287; EC 1.5.1.3]
  NHB83_10010: serine hydroxymethyltransferase [K00600; EC 2.1.2.1]
  NHB83_11460: thymidylate synthase [K00560; EC 2.1.1.45]
  metH (NHB83_07490): methionine synthase [K00548; EC 2.1.1.13]

The pathway described above: Folate transport and metabolism - Dietzia kunjamensis
KEGG pathway dkn04981
Class: Organismal Systems > Digestive system
